IMP biosynthesis via de novo pathway in Litoreibacter roseus

Class: Purine metabolism. Proteins placed by automatic annotation (unreviewed entries).

Sub-pathway: IMP from 5-formamido-1-(5-phospho-D-ribosyl)imidazole-4-carboxamide
Step 1 of 1: IMP cyclohydrolase (EC 3.5.4.10); phosphoribosylaminoimidazolecarboxamide formyltransferase (EC 2.1.2.3). Genes: purH (KIN_33860, A0A6N6JM96)
  IMP + H2O = 5-formamido-1-(5-phospho-D-ribosyl)imidazole-4-carboxamide [RHEA:18445]
  (6R)-10-formyltetrahydrofolate + 5-amino-1-(5-phospho-beta-D-ribosyl)imidazole-4-carboxamide = 5-formamido-1-(5-phospho-D-ribosyl)imidazole-4-carboxamide + (6S)-5,6,7,8-tetrahydrofolate [RHEA:22192]

Sub-pathway: N(1)-(5-phospho-D-ribosyl)glycinamide from 5-phospho-alpha-D-ribose 1-diphosphate
Step 1 of 2: amidophosphoribosyltransferase (EC 2.4.2.14). Genes: purF (KIN_31110, A0A6N6JJB6)
  5-phospho-beta-D-ribosylamine + L-glutamate + diphosphate = 5-phospho-alpha-D-ribose 1-diphosphate + L-glutamine + H2O [RHEA:14905]
Step 2 of 2: phosphoribosylamine--glycine ligase (EC 6.3.4.13). Genes: PurD (KIN_30110, A0A6N6JJ13)
  5-phospho-beta-D-ribosylamine + glycine + ATP = N(1)-(5-phospho-beta-D-ribosyl)glycinamide + ADP + phosphate + H(+) [RHEA:17453]

Sub-pathway: N(2)-formyl-N(1)-(5-phospho-D-ribosyl)glycinamide from N(1)-(5-phospho-D-ribosyl)glycinamide (10-formyl THF route)
Step 1 of 1: phosphoribosylglycinamide formyltransferase 1 (EC 2.1.2.2). Genes: purN (KIN_11910, A0A6N6JDS1)
  N(1)-(5-phospho-beta-D-ribosyl)glycinamide + (6R)-10-formyltetrahydrofolate = N(2)-formyl-N(1)-(5-phospho-beta-D-ribosyl)glycinamide + (6S)-5,6,7,8-tetrahydrofolate + H(+) [RHEA:15053]

Sub-pathway: 5-amino-1-(5-phospho-D-ribosyl)imidazole from N(2)-formyl-N(1)-(5-phospho-D-ribosyl)glycinamide
Step 1 of 2: phosphoribosylformylglycinamidine synthase (EC 6.3.5.3). Genes: purS (KIN_12030, A0A6N6JFH4), purL (KIN_37560, A0A6N6JN31)
  N(2)-formyl-N(1)-(5-phospho-beta-D-ribosyl)glycinamide + L-glutamine + ATP + H2O = 2-formamido-N(1)-(5-O-phospho-beta-D-ribosyl)acetamidine + L-glutamate + ADP + phosphate + H(+) [RHEA:17129]
Step 1 of 2: phosphoribosylformylglycinamidine synthase (EC 6.3.5.3); glutaminase (EC 3.5.1.2). Genes: purQ (KIN_12050, A0A6N6JCR2)
  N(2)-formyl-N(1)-(5-phospho-beta-D-ribosyl)glycinamide + L-glutamine + ATP + H2O = 2-formamido-N(1)-(5-O-phospho-beta-D-ribosyl)acetamidine + L-glutamate + ADP + phosphate + H(+) [RHEA:17129]
  L-glutamine + H2O = L-glutamate + NH4(+) [RHEA:15889]
Step 2 of 2: phosphoribosylformylglycinamidine cyclo-ligase (EC 6.3.3.1). Genes: purM (KIN_11900, A0A6N6JD63)
  2-formamido-N(1)-(5-O-phospho-beta-D-ribosyl)acetamidine + ATP = 5-amino-1-(5-phospho-beta-D-ribosyl)imidazole + ADP + phosphate + H(+) [RHEA:23032]

Sub-pathway: 5-amino-1-(5-phospho-D-ribosyl)imidazole-4-carboxylate from 5-amino-1-(5-phospho-D-ribosyl)imidazole (N5-CAIR route)
Step 1 of 2: 5-(carboxyamino)imidazole ribonucleotide synthase (EC 6.3.4.18). Genes: purK (KIN_04230, A0A6N6JDA0)
  5-amino-1-(5-phospho-beta-D-ribosyl)imidazole + hydrogencarbonate + ATP = 5-carboxyamino-1-(5-phospho-D-ribosyl)imidazole + ADP + phosphate + 2 H(+) [RHEA:19317]
Step 2 of 2: 5-(carboxyamino)imidazole ribonucleotide mutase (EC 5.4.99.18). Genes: purE (KIN_04240, A0A6N6JBW5)
  5-carboxyamino-1-(5-phospho-D-ribosyl)imidazole + H(+) = 5-amino-1-(5-phospho-D-ribosyl)imidazole-4-carboxylate [RHEA:13193]

Sub-pathway: 5-amino-1-(5-phospho-D-ribosyl)imidazole-4-carboxamide from 5-amino-1-(5-phospho-D-ribosyl)imidazole-4-carboxylate
Step 1 of 2: phosphoribosylaminoimidazolesuccinocarboxamide synthase (EC 6.3.2.6). Genes: purC (KIN_12020, A0A6N6JFR8)
  5-amino-1-(5-phospho-D-ribosyl)imidazole-4-carboxylate + L-aspartate + ATP = (2S)-2-[5-amino-1-(5-phospho-beta-D-ribosyl)imidazole-4-carboxamido]succinate + ADP + phosphate + 2 H(+) [RHEA:22628]
Step 2 of 2: adenylosuccinate lyase (EC 4.3.2.2). Genes: purB (KIN_29240, A0A6N6JJ45)
  (2S)-2-[5-amino-1-(5-phospho-beta-D-ribosyl)imidazole-4-carboxamido]succinate = 5-amino-1-(5-phospho-beta-D-ribosyl)imidazole-4-carboxamide + fumarate [RHEA:23920]
  N(6)-(1,2-dicarboxyethyl)-AMP = fumarate + AMP [RHEA:16853]
